# Multi-process regulation > Programmed Cell Death (PCD) system > PCD regulatory protein (CAD1)

Organism: Utricularia gibba
Source: MapMan bin assignment (PLAZA 5.0)

Genes assigned to this bin (1):
- unitig_748.g7821

Identifier: 27.2.11
Parent bin: Multi-process regulation > Programmed Cell Death (PCD) system
